A KEGG organism pathway
Organism: Cicer arietinum (chickpea) (Eukaryotes > Plants > Eudicots > Pea family)
Projected from a reference pathway through KEGG orthologs, so not all of it need apply to this organism.

Reaction sequence 1:
1) L-Glutamate => 4-Aminobutanoate. L-Glutamate <=> 4-Aminobutanoate + CO2 (R00261, EC 4.1.1.15). Catalysed by glutamate decarboxylase: 101493333, 101507151, 101507582.
2) 4-Aminobutanoate <=> Succinate semialdehyde. 4-Aminobutanoate + Pyruvate <=> Succinate semialdehyde + L-Alanine (R10178, EC 2.6.1.96). Catalysed by 4-aminobutyrate---pyruvate transaminase: 101512659.
3) Succinate semialdehyde => Succinate. Succinate semialdehyde + NAD+ + H2O <=> Succinate + NADH + H+ (R00713, EC 1.2.1.24). Catalysed by succinate-semialdehyde dehydrogenase, mitochondrial: 101506901.

Further reactions:
- L-Glutamate <=> Ammonia + 2-Oxoglutarate. L-Glutamate + NAD+ + H2O <=> 2-Oxoglutarate + Ammonia + NADH + H+ (R00243, EC 1.4.1.3). Catalysed by glutamate dehydrogenase (NAD(P)+): 101490229, 101493573, 101498663, 101506382, 101510431.
- L-Glutamine + 2-Oxoglutarate => L-Glutamate. 2 L-Glutamate + NAD+ <=> L-Glutamine + 2-Oxoglutarate + NADH + H+ (R00093, EC 1.4.1.14). Catalysed by glutamate synthase (NADH): 101509615.
- L-Glutamate <=> Ammonia + 2-Oxoglutarate. L-Glutamate + NADP+ + H2O <=> 2-Oxoglutarate + Ammonia + NADPH + H+ (R00248, EC 1.4.1.3, 1.4.1.4). Catalysed by glutamate dehydrogenase (NAD(P)+): 101490229, 101493573, 101498663, 101506382, 101510431; glutamate dehydrogenase (NADP+): 101498332.
- L-Glutamate => L-Glutamine. ATP + L-Glutamate + Ammonia <=> ADP + Orthophosphate + L-Glutamine (R00253, EC 6.3.1.2). Catalysed by glutamine synthetase: 101499598, 101499849, 101502819, 101511058.
- L-Glutamine => Ammonia + L-Glutamate. L-Glutamine + H2O <=> L-Glutamate + Ammonia (R00256, EC 6.3.5.5). Catalysed by carbamoyl-phosphate synthase large subunit: 101495698; carbamoyl-phosphate synthase small subunit: 101502770.
- L-Glutamine => Carbamoyl phosphate. 2 ATP + L-Glutamine + HCO3- + H2O <=> 2 ADP + Orthophosphate + L-Glutamate + Carbamoyl phosphate (R00575, EC 6.3.5.5). Catalysed by carbamoyl-phosphate synthase large subunit: 101495698; carbamoyl-phosphate synthase small subunit: 101502770.
- 2-Oxoglutaramate => 2-Oxoglutarate. 2-Oxoglutaramate + H2O <=> 2-Oxoglutarate + Ammonia (R00269, EC 3.5.1.3). Catalysed by omega-amidase: 101503211.
- L-Glutamine => D-Glucosamine 6-phosphate. L-Glutamine + D-Fructose 6-phosphate <=> L-Glutamate + D-Glucosamine 6-phosphate (R00768, EC 2.6.1.16). Catalysed by glutamine---fructose-6-phosphate transaminase (isomerizing): 101512277.
- L-Glutamine => 5-Phosphoribosylamine. 5-Phosphoribosylamine + Diphosphate + L-Glutamate <=> L-Glutamine + 5-Phospho-alpha-D-ribose 1-diphosphate + H2O (R01072, EC 2.4.2.14). Catalysed by amidophosphoribosyltransferase: 101490699, 101506531.
- (S)-1-Pyrroline-5-carboxylate <=> L-Glutamate. (S)-1-Pyrroline-5-carboxylate + NAD+ + 2 H2O <=> L-Glutamate + NADH + H+ (R00707, EC 1.2.1.88). Catalysed by 1-pyrroline-5-carboxylate dehydrogenase: 101490107.
- (S)-1-Pyrroline-5-carboxylate <=> L-Glutamate. (S)-1-Pyrroline-5-carboxylate + NADP+ + 2 H2O <=> L-Glutamate + NADPH + H+ (R00708, EC 1.2.1.88). Catalysed by 1-pyrroline-5-carboxylate dehydrogenase: 101490107.
- L-Alanine <=> Pyruvate. L-Alanine + 2-Oxoglutarate <=> Pyruvate + L-Glutamate (R00258, EC 2.6.1.2). Catalysed by alanine transaminase: 101489034; glutamate--glyoxylate aminotransferase: 101508288.
- L-Alanine => Pyruvate. L-Alanine + Glyoxylate <=> Pyruvate + Glycine (R00369, EC 2.6.1.44). Catalysed by alanine-glyoxylate transaminase / (R)-3-amino-2-methylpropionate-pyruvate transaminase: 101488709, 101493970, 101494593; alanine-glyoxylate transaminase / serine-glyoxylate transaminase / serine-pyruvate transaminase: 101491355, 101510661; glutamate--glyoxylate aminotransferase: 101508288.
- 2-Oxosuccinamate => Oxaloacetate. 2-Oxosuccinamate + H2O <=> Oxaloacetate + Ammonia (R00348, EC 3.5.1.3). Catalysed by omega-amidase: 101503211.
- L-Aspartate <=> Oxaloacetate. L-Aspartate + 2-Oxoglutarate <=> Oxaloacetate + L-Glutamate (R00355, EC 2.6.1.1). Catalysed by aspartate aminotransferase, chloroplastic: 101497409; aspartate aminotransferase, cytoplasmic: 101506203; aspartate aminotransferase, mitochondrial: 101504941.
- L-Aspartate => Oxaloacetate. L-Aspartate + H2O + Oxygen <=> Oxaloacetate + Ammonia + Hydrogen peroxide (R00357, EC 1.4.3.16). Catalysed by L-aspartate oxidase: 101500480.
- L-Asparagine => L-Aspartate. L-Asparagine + H2O <=> L-Aspartate + Ammonia (R00485, EC 3.5.1.1). Catalysed by L-asparaginase / beta-aspartyl-peptidase: 101492649, 101507008, 101510278.
- L-Aspartate <=> L-Asparagine. ATP + L-Aspartate + L-Glutamine + H2O <=> AMP + Diphosphate + L-Asparagine + L-Glutamate (R00578, EC 6.3.5.4). Catalysed by asparagine synthase (glutamine-hydrolysing): 101493653, 101504705, 101506916.
- L-Aspartate => N6-(1,2-Dicarboxyethyl)-AMP. GTP + IMP + L-Aspartate <=> GDP + Orthophosphate + N6-(1,2-Dicarboxyethyl)-AMP (R01135, EC 6.3.4.4). Catalysed by adenylosuccinate synthase: 101489919.
- N6-(1,2-Dicarboxyethyl)-AMP => Fumarate. N6-(1,2-Dicarboxyethyl)-AMP <=> Fumarate + AMP (R01083, EC 4.3.2.2). Catalysed by adenylosuccinate lyase: 101499539.
- L-Aspartate => N-Carbamoyl-L-aspartate. Carbamoyl phosphate + L-Aspartate <=> Orthophosphate + N-Carbamoyl-L-aspartate (R01397, EC 2.1.3.2). Catalysed by aspartate carbamoyltransferase catalytic subunit: 101513232, 101515686.
- L-Aspartate => N-(L-Arginino)succinate. ATP + L-Citrulline + L-Aspartate <=> AMP + Diphosphate + N-(L-Arginino)succinate (R01954, EC 6.3.4.5). Catalysed by argininosuccinate synthase: 101489509.
- N-(L-Arginino)succinate => Fumarate. N-(L-Arginino)succinate <=> Fumarate + L-Arginine (R01086, EC 4.3.2.1). Catalysed by argininosuccinate lyase: 101513178.

Name of this pathway: Alanine, aspartate and glutamate metabolism - Cicer arietinum (chickpea)
KEGG pathway cam00250
Class: Metabolism > Amino acid metabolism

Modules complete in this genome:
- GABA (gamma-Aminobutyrate) shunt (M00027)
